# Nucleotide metabolism > purines > extracellular ATP > adenine uptake transporter (AZG)

Organism: Oryza sativa Kitaake
Source: MapMan bin assignment (PLAZA 5.0)

Genes assigned to this bin (2):
- OsKitaake05g119700
- OsKitaake11g116500

Identifier: 6.1.6.5
Parent bin: Nucleotide metabolism > purines > extracellular ATP
